Polyketide sugar unit biosynthesis - Candidatus Methylomirabilis oxygeniifera
KEGG pathway mox00523
Organism: Candidatus Methylomirabilis oxygeniifera (Prokaryotes > Bacteria > Bacteria incertae sedis > Methylomirabilis)
The steps and any description are KEGG's general ones. This genome's genes are matched to them by orthology.
Class: Metabolism > Metabolism of terpenoids and polyketides

dTDP-L-Rha biosynthesis, Glc-1P => dTDP-L-Rha (module M00793, complete in this genome)
Step 1: D-Glucose 1-phosphate => dTDP-glucose. dTTP + D-Glucose 1-phosphate <=> Diphosphate + dTDP-glucose (R02328, EC 2.7.7.24). Catalysed by glucose-1-phosphate thymidylyltransferase: strD (DAMO_2778).
Step 2: dTDP-glucose => dTDP-4-oxo-6-deoxy-D-glucose. dTDP-glucose <=> dTDP-4-oxo-6-deoxy-D-glucose + H2O (R06513, EC 4.2.1.46). Catalysed by dTDP-glucose 4,6-dehydratase: rfbB (DAMO_2780), DAMO_2784.
Step 3: dTDP-4-oxo-6-deoxy-D-glucose <=> dTDP-4-dehydro-beta-L-rhamnose (R06514, EC 5.1.3.13). Catalysed by dTDP-4-dehydrorhamnose 3,5-epimerase: DAMO_0909, spsL (DAMO_2779).
Step 4: dTDP-4-dehydro-beta-L-rhamnose => dTDP-L-rhamnose. dTDP-L-rhamnose + NADP+ <=> dTDP-4-dehydro-beta-L-rhamnose + NADPH + H+ (R02777, EC 1.1.1.133). Catalysed by dTDP-4-dehydrorhamnose reductase: spsK (DAMO_0259).

Compounds on the reference map, across all species
D-Glucose 1-phosphate; dTDP-4-dehydro-beta-L-rhamnose; dTDP-glucose; dTDP-6-deoxy-beta-L-talose; dTDP-L-rhamnose; dTDP-4-amino-4,6-dideoxy-D-glucose; dTDP-D-glucuronate; dTDP-3,4-dioxo-2,6-dideoxy-D-glucose; dTDP-D-fucose; dTDP-4-dimethylamino-4,6-dideoxy-5-C-methyl-D-allose; dTDP-4-oxo-5-C-methyl-L-rhamnose; dTDP-4-amino-4,6-dideoxy-5-C-methyl-D-allose; dTDP-4-oxo-6-deoxy-D-glucose; dTDP-3-oxo-6-deoxy-D-glucose; dTDP-3-oxo-4,6-dideoxy-D-glucose; dTDP-3-amino-3,4,6-trideoxy-D-glucose; dTDP-D-desosamine; dTDP-6-deoxy-D-allose; dTDP-3-methyl-4-oxo-2,6-dideoxy-L-allose; dTDP-L-mycarose; Maltol; dTDP-L-megosamine; dTDP-L-olivose; dTDP-L-oleandrose; dTDP-4-oxo-2,6-dideoxy-D-glucose; dTDP-3-amino-3,6-dideoxy-D-glucose; dTDP-4-oxo-6-deoxy-D-allose; dTDP-4-oxo-2,6-dideoxy-L-mannose; dTDP-4-oxo-2,6-dideoxy-D-allose; dTDP-D-mycaminose; dTDP-3-amino-2,3,6-trideoxy-4-keto-D-glucose; dTDP-5-dimethyl-L-lyxose; dTDP-3-oxo-2,6-dideoxy-D-glucose; dTDP-2,6-dideoxy-D-kanosamine; dTDP-D-angolosamine; dTDP-4-oxo-2,3,6-trideoxy-D-glucose; dTDP-4-amino-2,3,4,6-tetradeoxy-D-glucose; dTDP-D-forosamine; dTDP-3-methyl-4-oxo-2,6-dideoxy-D-glucose; dTDP-3-amino-3,6-dideoxy-alpha-D-galactopyranose; dTDP-3-dimethylamino-3,6-dideoxy-alpha-D-galactopyranose; dTDP-3-dehydro-6-deoxy-alpha-D-galactopyranose; dTDP-3-acetamido-3,6-dideoxy-alpha-D-galactopyranose; dTDP-alpha-D-fucofuranose; dTDP-3-O-methyl-4-oxo-2,6-dideoxy-L-mannose; dTDP-3-N,N-dimethylamino-2,3,6-trideoxy-4-keto-D-glucose; dTDP-3-N,N-dimethylamino-4-oxo-2,3,6-trideoxy-L-allose; dTDP-4-hydroxyamino-4,6-dideoxy-alpha-D-glucose; dTDP-4-deoxy-4-thio-alpha-D-digitoxose; dTDP-3-O-methyl-beta-L-rhamnose; dTDP-4-oxo-alpha-D-xylose; dTDP-4-oxo-2-deoxy-alpha-D-pentos-2-ene; dTDP-4-oxo-2-deoxy-beta-L-xylose; dTDP-4-amino-2,4-dideoxy-beta-L-xylose; dTDP-4-methylamino-2,4-dideoxy-beta-L-xylose; dTDP-4-ethylamino-3-O-methyl-2,4-dideoxy-L-threo-pentopyranose; dTDP-3-methyl-4-oxo-alpha-D-ribopyranose; dTDP-madurosamine

Modules complete in this genome
* dTDP-L-Rha biosynthesis, Glc-1P => dTDP-L-Rha (M00793)

Related pathways
* Novobiocin biosynthesis; Amino sugar and nucleotide sugar metabolism; Streptomycin biosynthesis
